A KEGG organism pathway
Organism: Amphibacillus xylanus (Prokaryotes > Bacteria > Bacilli > Amphibacillus)
Projected from a reference pathway through KEGG orthologs, so not all of it need apply to this organism.

## Reaction sequence 1
1. Pyruvate + Thiamin diphosphate => 2-(alpha-Hydroxyethyl)thiamine diphosphate. Pyruvate + Thiamin diphosphate <=> 2-(alpha-Hydroxyethyl)thiamine diphosphate + CO2 (R00014, EC 1.2.4.1). Catalysed by pyruvate dehydrogenase E1 component subunit alpha: pdhA (AXY_16200); pyruvate dehydrogenase E1 component subunit beta: pdhB (AXY_16190).
2. 2-(alpha-Hydroxyethyl)thiamine diphosphate + Enzyme N6-(lipoyl)lysine <=> [Dihydrolipoyllysine-residue acetyltransferase] S-acetyldihydrolipoyllysine + Thiamin diphosphate (R03270, EC 1.2.4.1). Catalysed by pyruvate dehydrogenase E1 component subunit alpha: pdhA; pyruvate dehydrogenase E1 component subunit beta: pdhB.
3. [Dihydrolipoyllysine-residue acetyltransferase] S-acetyldihydrolipoyllysine => Acetyl-CoA + Enzyme N6-(dihydrolipoyl)lysine. Acetyl-CoA + Enzyme N6-(dihydrolipoyl)lysine <=> CoA + [Dihydrolipoyllysine-residue acetyltransferase] S-acetyldihydrolipoyllysine (R02569, EC 2.3.1.12). Catalysed by pyruvate dehydrogenase E2 component (dihydrolipoyllysine-residue acetyltransferase): pdhC (AXY_16180).
  Alternative to steps 1-3: Pyruvate => Acetyl-CoA. Pyruvate + CoA + NAD+ <=> Acetyl-CoA + CO2 + NADH + H+ (R00209, EC 1.2.1.104). Catalysed by pyruvate dehydrogenase E1 component subunit alpha: pdhA; pyruvate dehydrogenase E1 component subunit beta: pdhB; dihydrolipoyl dehydrogenase: bkdD (AXY_11860), pdhD (AXY_16170); pyruvate dehydrogenase E2 component (dihydrolipoyllysine-residue acetyltransferase): pdhC.
4. Enzyme N6-(dihydrolipoyl)lysine <=> Enzyme N6-(lipoyl)lysine. Enzyme N6-(dihydrolipoyl)lysine + NAD+ <=> Enzyme N6-(lipoyl)lysine + NADH + H+ (R07618, EC 1.8.1.4). Catalysed by dihydrolipoyl dehydrogenase: bkdD, pdhD.

## Further reactions
  Dihydrolipoylprotein => Enzyme N6-(dihydrolipoyl)lysine. Dihydrolipoylprotein + Lipoyl-carrier protein E2 <=> Glycine cleavage system H + Enzyme N6-(dihydrolipoyl)lysine (R12432, EC 2.3.1.204). Catalysed by lipoyl-[GcvH]:protein N-lipoyltransferase: AXY_20760.
  Dihydrolipoylprotein <=> Lipoylprotein. Dihydrolipoylprotein + NAD+ <=> Lipoylprotein + NADH + H+ (R03815, EC 1.8.1.4). Catalysed by dihydrolipoyl dehydrogenase: bkdD, pdhD.
  Links Enzyme N6-(dihydrolipoyl)lysine + 2-Methylpropanoyl-CoA and [Dihydrolipoyllysine-residue (2-methylpropanoyl)transferase] S-(2-methylpropanoyl)dihydrolipoyllysine. 2-Methylpropanoyl-CoA + Enzyme N6-(dihydrolipoyl)lysine <=> CoA + [Dihydrolipoyllysine-residue (2-methylpropanoyl)transferase] S-(2-methylpropanoyl)dihydrolipoyllysine (R02662, EC 2.3.1.168). Catalysed by 2-oxoisovalerate dehydrogenase E2 component (dihydrolipoyl transacylase): bkdC (AXY_11890).
  Links Enzyme N6-(dihydrolipoyl)lysine + (S)-2-Methylbutanoyl-CoA and [Dihydrolipoyllysine-residue (2-methylpropanoyl)transferase] S-(2-methylbutanoyl)dihydrolipoyllysine. (S)-2-Methylbutanoyl-CoA + Enzyme N6-(dihydrolipoyl)lysine <=> CoA + [Dihydrolipoyllysine-residue (2-methylpropanoyl)transferase] S-(2-methylbutanoyl)dihydrolipoyllysine (R03174, EC 2.3.1.168). Catalysed by 2-oxoisovalerate dehydrogenase E2 component (dihydrolipoyl transacylase): bkdC.
  Links Enzyme N6-(dihydrolipoyl)lysine + 3-Methylbutanoyl-CoA and [Dihydrolipoyllysine-residue (2-methylpropanoyl)transferase] S-(3-methylbutanoyl)dihydrolipoyllysine. 3-Methylbutanoyl-CoA + Enzyme N6-(dihydrolipoyl)lysine <=> CoA + [Dihydrolipoyllysine-residue (2-methylpropanoyl)transferase] S-(3-methylbutanoyl)dihydrolipoyllysine (R04097, EC 2.3.1.168). Catalysed by 2-oxoisovalerate dehydrogenase E2 component (dihydrolipoyl transacylase): bkdC.
  Links Thiamin diphosphate + 3-Methyl-2-oxobutanoic acid and 2-Methyl-1-hydroxypropyl-ThPP. 3-Methyl-2-oxobutanoic acid + Thiamin diphosphate <=> 2-Methyl-1-hydroxypropyl-ThPP + CO2 (R07599, EC 1.2.4.4). Catalysed by 2-oxoisovalerate dehydrogenase E1 component subunit alpha: bkdA (AXY_11870); 2-oxoisovalerate dehydrogenase E1 component subunit beta: bkdB (AXY_11880).
  Links 2-Methyl-1-hydroxypropyl-ThPP + Enzyme N6-(lipoyl)lysine and Thiamin diphosphate + [Dihydrolipoyllysine-residue (2-methylpropanoyl)transferase] S-(2-methylpropanoyl)dihydrolipoyllysine. 2-Methyl-1-hydroxypropyl-ThPP + Enzyme N6-(lipoyl)lysine <=> [Dihydrolipoyllysine-residue (2-methylpropanoyl)transferase] S-(2-methylpropanoyl)dihydrolipoyllysine + Thiamin diphosphate (R07600, EC 1.2.4.4). Catalysed by 2-oxoisovalerate dehydrogenase E1 component subunit alpha: bkdA; 2-oxoisovalerate dehydrogenase E1 component subunit beta: bkdB.
  Links Thiamin diphosphate + 4-Methyl-2-oxopentanoate and 3-Methyl-1-hydroxybutyl-ThPP. 4-Methyl-2-oxopentanoate + Thiamin diphosphate <=> 3-Methyl-1-hydroxybutyl-ThPP + CO2 (R07601, EC 1.2.4.4). Catalysed by 2-oxoisovalerate dehydrogenase E1 component subunit alpha: bkdA; 2-oxoisovalerate dehydrogenase E1 component subunit beta: bkdB.
  Links 3-Methyl-1-hydroxybutyl-ThPP + Enzyme N6-(lipoyl)lysine and Thiamin diphosphate + [Dihydrolipoyllysine-residue (2-methylpropanoyl)transferase] S-(3-methylbutanoyl)dihydrolipoyllysine. 3-Methyl-1-hydroxybutyl-ThPP + Enzyme N6-(lipoyl)lysine <=> [Dihydrolipoyllysine-residue (2-methylpropanoyl)transferase] S-(3-methylbutanoyl)dihydrolipoyllysine + Thiamin diphosphate (R07602, EC 1.2.4.4). Catalysed by 2-oxoisovalerate dehydrogenase E1 component subunit alpha: bkdA; 2-oxoisovalerate dehydrogenase E1 component subunit beta: bkdB.
  Links Thiamin diphosphate + (S)-3-Methyl-2-oxopentanoic acid and 2-Methyl-1-hydroxybutyl-ThPP. (S)-3-Methyl-2-oxopentanoic acid + Thiamin diphosphate <=> 2-Methyl-1-hydroxybutyl-ThPP + CO2 (R07603, EC 1.2.4.4). Catalysed by 2-oxoisovalerate dehydrogenase E1 component subunit alpha: bkdA; 2-oxoisovalerate dehydrogenase E1 component subunit beta: bkdB.
  Links 2-Methyl-1-hydroxybutyl-ThPP + Enzyme N6-(lipoyl)lysine and Thiamin diphosphate + [Dihydrolipoyllysine-residue (2-methylpropanoyl)transferase] S-(2-methylbutanoyl)dihydrolipoyllysine. 2-Methyl-1-hydroxybutyl-ThPP + Enzyme N6-(lipoyl)lysine <=> [Dihydrolipoyllysine-residue (2-methylpropanoyl)transferase] S-(2-methylbutanoyl)dihydrolipoyllysine + Thiamin diphosphate (R07604, EC 1.2.4.4). Catalysed by 2-oxoisovalerate dehydrogenase E1 component subunit alpha: bkdA; 2-oxoisovalerate dehydrogenase E1 component subunit beta: bkdB.
  (R)-Lipoate => Lipoyl-AMP. ATP + (R)-Lipoate <=> Diphosphate + Lipoyl-AMP (R07770, EC 6.3.1.20). Catalysed by lipoate---protein ligase: lplA (AXY_07810).
  Octanoic acid => [Lipoyl-carrier protein E2]-N6-octanoyl-L-lysine. ATP + Octanoic acid + Lipoyl-carrier protein E2 <=> [Lipoyl-carrier protein E2]-N6-octanoyl-L-lysine + AMP + Diphosphate (R12429, EC 6.3.1.20). Catalysed by lipoate---protein ligase: lplA.
  (R)-Lipoate => Lipoylprotein. ATP + (R)-Lipoate + Glycine cleavage system H <=> Lipoylprotein + AMP + Diphosphate (R12433, EC 6.3.1.20). Catalysed by lipoate---protein ligase: lplA.
  Dihydrolipoate => Dihydrolipoyl-AMP. ATP + Dihydrolipoate <=> Dihydrolipoyl-AMP + Diphosphate (R12434). Catalysed by lipoate---protein ligase: lplA.
  (R)-Lipoate => Enzyme N6-(lipoyl)lysine. ATP + (R)-Lipoate + Lipoyl-carrier protein E2 <=> Enzyme N6-(lipoyl)lysine + AMP + Diphosphate (R12449, EC 6.3.1.20). Catalysed by lipoate---protein ligase: lplA.

## Other genes on the map
  AXY_08050: GcvH family protein [K02437]

The pathway described above: Lipoic acid metabolism - Amphibacillus xylanus
KEGG pathway axl00785
Class: Metabolism > Metabolism of cofactors and vitamins

## Modules complete in this genome
  Pyruvate oxidation, pyruvate => acetyl-CoA (M00307)
